RNA processing > organelle machinery > ribonuclease activities > exo-/endoribonuclease (RNase J)
Carpinus fangiana, MapMan bin assignment (PLAZA 5.0)

Identifier: 16.11.1.4
Parent bin: RNA processing > organelle machinery > ribonuclease activities

Genes assigned to this bin (1):
- Cfa018840
